# Lipid metabolism > fatty acid biosynthesis > endoplasmic reticulum-localized fatty acid elongase (FAE) system > fatty acid elongation complex

Organism: Dioscorea dumetorum
Source: MapMan bin assignment (PLAZA 5.0)

Lipid metabolism > fatty acid biosynthesis > endoplasmic reticulum-localized fatty acid elongase (FAE) system > fatty acid elongation complex > 3-ketoacyl-CoA reductase (KCR) (1):
DDU629G0013

Lipid metabolism > fatty acid biosynthesis > endoplasmic reticulum-localized fatty acid elongase (FAE) system > fatty acid elongation complex > 3-hydroxyacyl-CoA dehydratase (HCD) (1):
DDU059G0155

Lipid metabolism > fatty acid biosynthesis > endoplasmic reticulum-localized fatty acid elongase (FAE) system > fatty acid elongation complex > enoyl-CoA reductase (ECR) (3):
DDU151G0024 DDU153G0023 DDU550G0096

Lipid metabolism > fatty acid biosynthesis > endoplasmic reticulum-localized fatty acid elongase (FAE) system > fatty acid elongation complex > condensing enzyme activities (29):
DDU068G0017 DDU444G0155 DDU556G0632 DDU027G0096 DDU521G0336 DDU124G0006 DDU467G0008 DDU049G0560 DDU550G0175 DDU556G0500 DDU314G0432 DDU756G0007 DDU689G0331 DDU550G0236 DDU314G0451 DDU693G0229 DDU274G0637 DDU407G0070 DDU097G0022 DDU801G0481 DDU331G0002 DDU440G0181 DDU225G0008 DDU550G0533 DDU272G0040
DDU613G0421 DDU657G0008 DDU407G0626 DDU521G0420

Identifier: 5.1.6.1
Parent bin: Lipid metabolism > fatty acid biosynthesis > endoplasmic reticulum-localized fatty acid elongase (FAE) system
Child terms with annotated genes: Lipid metabolism > fatty acid biosynthesis > endoplasmic reticulum-localized fatty acid elongase (FAE) system > fatty acid elongation complex > 3-ketoacyl-CoA reductase (KCR) (1); Lipid metabolism > fatty acid biosynthesis > endoplasmic reticulum-localized fatty acid elongase (FAE) system > fatty acid elongation complex > 3-hydroxyacyl-CoA dehydratase (HCD) (1); Lipid metabolism > fatty acid biosynthesis > endoplasmic reticulum-localized fatty acid elongase (FAE) system > fatty acid elongation complex > enoyl-CoA reductase (ECR) (3); Lipid metabolism > fatty acid biosynthesis > endoplasmic reticulum-localized fatty acid elongase (FAE) system > fatty acid elongation complex > condensing enzyme activities (29)
